Citrate cycle (TCA cycle) - Kineothrix sedimenti
KEGG pathway ksi00020
Organism: Kineothrix sedimenti (Prokaryotes > Bacteria > Clostridia > Kineothrix)
Genes are placed on KEGG's reference pathway by orthology. The organism may not use every step.
Only part of this genome's gene assignments is listed here.
Class: Metabolism > Carbohydrate metabolism

The citrate cycle (TCA cycle, Krebs cycle) is an important aerobic pathway for the final steps of the oxidation of carbohydrates and fatty acids. The cycle starts with acetyl-CoA, the activated form of acetate, derived from glycolysis and pyruvate oxidation for carbohydrates and from beta oxidation of fatty acids. The two-carbon acetyl group in acetyl-CoA is transferred to the four-carbon compound of oxaloacetate to form the six-carbon compound of citrate. In a series of reactions two carbons in citrate are oxidized to CO2 and the reaction pathway supplies NADH for use in the oxidative phosphorylation and other metabolic processes. The pathway also supplies important precursor metabolites including 2-oxoglutarate. At the end of the cycle the remaining four-carbon part is transformed back to oxaloacetate. According to the genome sequence data, many organisms seem to lack genes for the full cycle, but contain genes for specific segments.

## Citrate cycle, first carbon oxidation, oxaloacetate => 2-oxoglutarate (module M00010, complete in this genome)
Step 1: Oxaloacetate + Acetyl-CoA <=> Citrate. Citrate + CoA <=> Acetyl-CoA + H2O + Oxaloacetate (R00351, EC 2.3.3.5). Catalysed by 2-methylcitrate synthase: V6984_13770.
Step 2: Citrate <=> Isocitrate. Citrate <=> cis-Aconitate + H2O (R01325, EC 4.2.1.3). Catalysed by aconitate hydratase A / 2-methylisocitrate dehydratase: acnA (V6984_09755). Then: Isocitrate <=> cis-Aconitate + H2O (R01900, EC 4.2.1.3). Catalysed by aconitate hydratase A / 2-methylisocitrate dehydratase: acnA. Alternatively: Citrate <=> Isocitrate (R01324, EC 4.2.1.3). Catalysed by aconitate hydratase A / 2-methylisocitrate dehydratase: acnA.
Step 3: Isocitrate => 2-Oxoglutarate. Isocitrate + NADP+ <=> Oxalosuccinate + NADPH + H+ (R01899, EC 1.1.1.42). Catalysed by isocitrate dehydrogenase: V6984_13620. Then: Oxalosuccinate <=> 2-Oxoglutarate + CO2 (R00268, EC 1.1.1.42). Catalysed by isocitrate dehydrogenase: V6984_13620. Alternatively: Isocitrate + NADP+ <=> 2-Oxoglutarate + CO2 + NADPH + H+ (R00267, EC 1.1.1.42). Catalysed by isocitrate dehydrogenase: V6984_13620.

## Further reactions
  2-Oxoglutarate <=> Succinyl-CoA. 2 Reduced ferredoxin + Succinyl-CoA + CO2 + 2 H+ <=> 2 Oxidized ferredoxin + 2-Oxoglutarate + CoA (R01197, EC 1.2.7.11, 1.2.7.3). Catalysed by 2-oxoglutarate/2-oxoacid ferredoxin oxidoreductase subunit alpha: V6984_14980.
  Pyruvate <=> Acetyl-CoA. 2 Reduced ferredoxin + Acetyl-CoA + CO2 + 2 H+ <=> 2 Oxidized ferredoxin + Pyruvate + CoA (R01196, EC 1.2.7.1, 1.2.7.11). Catalysed by 2-oxoglutarate/2-oxoacid ferredoxin oxidoreductase subunit alpha: V6984_14980; pyruvate-ferredoxin/flavodoxin oxidoreductase: nifJ (V6984_21080).
  Oxaloacetate => Phosphoenolpyruvate. ATP + Oxaloacetate <=> ADP + Phosphoenolpyruvate + CO2 (R00341, EC 4.1.1.49). Catalysed by phosphoenolpyruvate carboxykinase (ATP): pckA (V6984_09765).

## Modules complete in this genome
  Citrate cycle, first carbon oxidation, oxaloacetate => 2-oxoglutarate (M00010)
  Gluconeogenesis, oxaloacetate => fructose-6P (M00003)
  Pyruvate oxidation, pyruvate => acetyl-CoA (M00307)
